Pathway: Naphthalene degradation - Komagataeibacter oboediens
KEGG pathway koi00626
Organism: Komagataeibacter oboediens (Prokaryotes > Bacteria > Alphaproteobacteria > Komagataeibacter)
Projected from a reference pathway through KEGG orthologs, so not all of it need apply to this organism.
Class: Metabolism > Xenobiotics biodegradation and metabolism

## Reactions
1-Hydroxymethylnaphthalene => 1-Naphthaldehyde. 1-Hydroxymethylnaphthalene + NAD+ <=> 1-Naphthaldehyde + NADH + H+ (R06917, EC 1.1.1.1). Catalysed by S-(hydroxymethyl)glutathione dehydrogenase / alcohol dehydrogenase: LV478_15595; alcohol dehydrogenase, propanol-preferring: LV478_07130, LV478_14455, adhP (LV478_15260).
(2-Naphthyl)methanol => 2-Naphthaldehyde. (2-Naphthyl)methanol + NAD+ <=> 2-Naphthaldehyde + NADH + H+ (R06927, EC 1.1.1.1). Catalysed by S-(hydroxymethyl)glutathione dehydrogenase / alcohol dehydrogenase: LV478_15595; alcohol dehydrogenase, propanol-preferring: LV478_07130, LV478_14455, adhP.
